One subsystem of EMBL GEMs Aureimonas ureilytica NS365, a genome-scale metabolic model of Aureimonas ureilytica NS365: 9 reactions and 16 genes.
The model file names no subsystems; reactions are grouped by the subsystem or pathway that their identifiers have in BiGG, VMH, KEGG or MetaCyc, so a group may be only a fragment of its pathway.

1. Alanyl aminopeptidase (cys-gly), EC 3.4.13.18
   Cys-Gly + H2O => L-Cysteine + Glycine  (cytosol)
   Genes: WP_058599905.1 or WP_058600698.1 or WP_058600991.1

2. Cysteine Desulfhydrase, EC 4.4.1.8
   L-Cysteine + H2O => Hydrogen sulfide + Ammonium + Pyruvate  (cytosol)
   Genes: WP_058602105.1

3. Cysteine synthase, EC 2.5.1.65
   O-Acetyl-L-serine + Hydrogen sulfide => Acetate + L-Cysteine + H+  (cytosol)
   Genes: WP_058598230.1 or WP_058599157.1

4. Sulfate adenyltransferase, EC 2.7.7.4
   ATP + GTP + H2O + Sulfate => Adenosine 5'-phosphosulfate + GDP + Phosphate + Diphosphate  (cytosol)
   Genes: WP_058599902.1 or (WP_058601606.1 and WP_058601607.1)

5. Adenylyl-sulfate kinase, EC 2.7.1.25
   Adenosine 5'-phosphosulfate + ATP => ADP + H+ + 3'-Phosphoadenylyl sulfate  (cytosol)
   Genes: WP_058599064.1

6. Phosphoadenylyl-sulfate reductase (thioredoxin), EC 1.8.4.8
   3'-Phosphoadenylyl sulfate + Reduced thioredoxin => 2 H+ + Adenosine 3',5'-bisphosphate + Sulfite + Oxidized thioredoxin  (cytosol)
   Genes: WP_058601091.1

7. 3',5'-bisphosphate nucleotidase, EC 3.1.3.7
   H2O + Adenosine 3',5'-bisphosphate => AMP + Phosphate  (cytosol)
   Genes: WP_058598246.1 or WP_058598556.1

8. Phosphoadenylyl-sulfate reductase (glutaredoxin), EC 1.8.4.8
   Glutaredoxin (reduced) + 3'-Phosphoadenylyl sulfate => Glutaredoxin (oxidized) + 2 H+ + Adenosine 3',5'-bisphosphate + Sulfite  (cytosol)
   Genes: WP_058602459.1

9. Serine O-acetyltransferase, EC 2.3.1.30
   Acetyl-CoA + L-Serine <=> O-Acetyl-L-serine + Coenzyme A  (cytosol)
   Genes: WP_058602373.1 or WP_082684342.1

Genes: WP_058599064.1, WP_058599905.1, WP_058600698.1, WP_058600991.1, WP_058598246.1, WP_058598556.1, WP_058602105.1, WP_058598230.1, WP_058599157.1, WP_058601091.1, WP_058602459.1, WP_058599902.1, WP_058601606.1, WP_058601607.1, WP_058602373.1, WP_082684342.1

Subsystem: Cysteine Metabolism